Dioxin degradation - Pseudomonas taetrolens
KEGG pathway ptae00621
Organism: Pseudomonas taetrolens (Prokaryotes > Bacteria > other Gammaproteobacteria > Pseudomonas)
The steps and any description are KEGG's general ones. This genome's genes are matched to them by orthology.
Class: Metabolism > Xenobiotics biodegradation and metabolism

Reactions:
2-Hydroxy-2,4-pentadienoate => 4-Hydroxy-2-oxopentanoate. 2-Hydroxy-2,4-pentadienoate + H2O <=> 4-Hydroxy-2-oxopentanoate (R02601, EC 4.2.1.80). Catalysed by 2-keto-4-pentenoate hydratase: amnF (NCTC10697_02311); 2-oxopent-4-enoate/cis-2-oxohex-4-enoate hydratase: xylJ (NCTC10697_02057).
4-Hydroxy-2-oxopentanoate => Pyruvate + Acetaldehyde. Acetaldehyde + Pyruvate <=> 4-Hydroxy-2-oxopentanoate (R00750, EC 4.1.3.39). Catalysed by 4-hydroxy 2-oxovalerate aldolase: dmpG (NCTC10697_02309); 4-hydroxy-2-oxovalerate/4-hydroxy-2-oxohexanoate aldolase: bphI (NCTC10697_02055).
Acetaldehyde => Acetyl-CoA. Acetaldehyde + CoA + NAD+ <=> Acetyl-CoA + NADH + H+ (R00228, EC 1.2.1.10). Catalysed by acetaldehyde dehydrogenase: dmpF (NCTC10697_02310); acetaldehyde/propanal dehydrogenase: bphJ (NCTC10697_02056).
gamma-Oxalocrotonate => 2-Hydroxy-2,4-pentadienoate. gamma-Oxalocrotonate <=> 2-Hydroxy-2,4-pentadienoate + CO2 (R02602, EC 4.1.1.77). Catalysed by 2-oxo-3-hexenedioate decarboxylase: amnE (NCTC10697_02308).
